Organism: Glycine max
Source: MapMan bin assignment (PLAZA 5.0)

Genes assigned to this bin (5):
LOC100818460, LOC100819985, LOC100779094, LOC100803899, Glyma.03G006200

MapMan bin: Cell wall organisation > hemicellulose > xyloglucan > modification and degradation > alpha-L-fucosidase (FXG)
Identifier: 21.2.1.2.7
Parent bin: Cell wall organisation > hemicellulose > xyloglucan > modification and degradation
